GDP-alpha-D-mannose biosynthesis in Paracoccidioides brasiliensis

Class: Nucleotide-sugar biosynthesis. Proteins placed by automatic annotation (unreviewed entries).

Sub-pathway: alpha-D-mannose 1-phosphate from D-fructose 6-phosphate
Step 1 of 2: mannose-6-phosphate isomerase (EC 5.3.1.8). Genes: PADG_02132 (C1G1W6)
  D-mannose 6-phosphate = D-fructose 6-phosphate [RHEA:12356]
Step 2 of 2: phosphomannomutase (EC 5.4.2.8). Genes: PADG_03943 (C1G9K7)
  alpha-D-mannose 1-phosphate = D-mannose 6-phosphate [RHEA:11140]

Sub-pathway: GDP-alpha-D-mannose from alpha-D-mannose 1-phosphate (GTP route)
Step 1 of 1: mannose-1-phosphate guanylyltransferase (EC 2.7.7.13). Genes: PADG_01745 (C1G479)
  alpha-D-mannose 1-phosphate + GTP + H(+) = GDP-alpha-D-mannose + diphosphate [RHEA:15229]
